Oxidoreductases: acting on iron-sulfur proteins as donors (EC 1.18) in the metabolic network seed_Opt83332_1 of Mycobacterium tuberculosis (strain ATCC 25618 / H37Rv)

- Ferredoxin:NADP+ oxidoreductase (rxn05937): NADP(+) + a reduced ferredoxin [iron-sulfur] cluster <=> NADPH + an oxidized ferredoxin [iron-sulfur] cluster [cytoplasm]. Genes: peg.3108 or peg.887. EC 1.18.1.2
